MapMan bin: Carbohydrate metabolism > starch metabolism > biosynthesis > ISA1-ISA2 isoamylase-type starch debranching complex > component ISA1
Species: Manihot esculenta
Database: MapMan bin assignment (MapMan store resource 540)
Identifier: 3.2.2.6.1
Parent bin: Carbohydrate metabolism > starch metabolism > biosynthesis > ISA1-ISA2 isoamylase-type starch debranching complex

Genes assigned to this bin (1):
- LOC110616648 (isoamylase 1, chloroplastic)
